Organism: Shimia aestuarii. Proteins placed by automatic annotation (unreviewed entries).

Member: carnitine 3-dehydrogenase (EC 1.1.1.108). Genes: SAMN04488042_107186 (A0A1I4QYL1)
  carnitine + NAD(+) = 3-dehydrocarnitine + NADH + H(+) [RHEA:19265]

Pathway: carnitine metabolism (amine and polyamine metabolism) in Shimia aestuarii.
